Phospholipid metabolism in Mycobacterium intermedium

Class: Lipid metabolism. Proteins placed by automatic annotation (unreviewed entries).

Other members. Genes: BST27_03190 (A0A1E3SCY7), BST27_07185 (A0A1E3SI95)
